Organism: Rhodotorula graminis WP1. Proteins placed by automatic annotation (unreviewed entries).

Other members. Genes: RHOBADRAFT_55287 (A0A0P9EMM8)

Pathway: S-adenosylmethioninamine biosynthesis (amine and polyamine biosynthesis) in Rhodotorula graminis WP1.
